Organism: Novosphingobium aerophilum. Proteins placed by automatic annotation (unreviewed entries).

Sub-pathway: L-histidine from 5-phospho-alpha-D-ribose 1-diphosphate
Step 1 of 9: ATP phosphoribosyltransferase (EC 2.4.2.17). Genes: hisG (H7F49_18225, A0A7X1FAX2)
  1-(5-phospho-beta-D-ribosyl)-ATP + diphosphate = 5-phospho-alpha-D-ribose 1-diphosphate + ATP [RHEA:18473]
Step 2 of 9: phosphoribosyl-ATP diphosphatase (EC 3.6.1.31). Genes: hisE (H7F49_13420, A0A7X1F988)
  1-(5-phospho-beta-D-ribosyl)-ATP + H2O = 1-(5-phospho-beta-D-ribosyl)-5'-AMP + diphosphate + H(+) [RHEA:22828]
Step 3 of 9: phosphoribosyl-AMP cyclohydrolase (EC 3.5.4.19); phosphoribosyl-ATP diphosphatase (EC 3.6.1.31). Genes: hisI (H7F49_10345, A0A7X1F8B7)
  1-(5-phospho-beta-D-ribosyl)-5'-AMP + H2O = 1-(5-phospho-beta-D-ribosyl)-5-[(5-phospho-beta-D-ribosylamino)methylideneamino]imidazole-4-carboxamide [RHEA:20049]
  1-(5-phospho-beta-D-ribosyl)-ATP + H2O = 1-(5-phospho-beta-D-ribosyl)-5'-AMP + diphosphate + H(+) [RHEA:22828]
Step 4 of 9: 1-(5-phosphoribosyl)-5-[(5-phosphoribosylamino)methylideneamino]imidazole-4-carboxamide isomerase (EC 5.3.1.16). Genes: hisA (H7F49_13430, A0A7X1KCW7)
  1-(5-phospho-beta-D-ribosyl)-5-[(5-phospho-beta-D-ribosylamino)methylideneamino]imidazole-4-carboxamide = 5-[(5-phospho-1-deoxy-D-ribulos-1-ylimino)methylamino]-1-(5-phospho-beta-D-ribosyl)imidazole-4-carboxamide [RHEA:15469]
Step 5 of 9: imidazole glycerol-phosphate synthase (EC 4.3.2.10). Genes: hisF (H7F49_13425, A0A7X1F972)
  5-[(5-phospho-1-deoxy-D-ribulos-1-ylimino)methylamino]-1-(5-phospho-beta-D-ribosyl)imidazole-4-carboxamide + L-glutamine = D-erythro-1-(imidazol-4-yl)glycerol 3-phosphate + 5-amino-1-(5-phospho-beta-D-ribosyl)imidazole-4-carboxamide + L-glutamate + H(+) [RHEA:24793]
Step 5 of 9: imidazole glycerol-phosphate synthase (EC 4.3.2.10); glutaminase (EC 3.5.1.2). Genes: hisH (H7F49_13435, A0A7X1KCV6)
  5-[(5-phospho-1-deoxy-D-ribulos-1-ylimino)methylamino]-1-(5-phospho-beta-D-ribosyl)imidazole-4-carboxamide + L-glutamine = D-erythro-1-(imidazol-4-yl)glycerol 3-phosphate + 5-amino-1-(5-phospho-beta-D-ribosyl)imidazole-4-carboxamide + L-glutamate + H(+) [RHEA:24793]
  L-glutamine + H2O = L-glutamate + NH4(+) [RHEA:15889]
Step 6 of 9: imidazoleglycerol-phosphate dehydratase (EC 4.2.1.19). Genes: hisB (H7F49_13440, A0A7X1KCW0)
  D-erythro-1-(imidazol-4-yl)glycerol 3-phosphate = 3-(imidazol-4-yl)-2-oxopropyl phosphate + H2O [RHEA:11040]
Step 7 of 9: histidinol-phosphate transaminase (EC 2.6.1.9). Genes: hisC (H7F49_17595, A0A7X1FAM9)
  L-histidinol phosphate + 2-oxoglutarate = 3-(imidazol-4-yl)-2-oxopropyl phosphate + L-glutamate [RHEA:23744]
Step 9 of 9: histidinol dehydrogenase (EC 1.1.1.23). Genes: hisD (H7F49_18220, A0A7X1FAV9)
  L-histidinol + 2 NAD(+) + H2O = L-histidine + 2 NADH + 3 H(+) [RHEA:20641]

Pathway: L-histidine biosynthesis (amino-acid biosynthesis) in Novosphingobium aerophilum.
